Lipoprotein biosynthesis (diacylglyceryl transfer) in Leptospira johnsonii

Class: Protein modification. Proteins placed by automatic annotation (unreviewed entries).

Member: phosphatidylglycerol--prolipoprotein diacylglyceryl transferase (EC 2.5.1.145). Genes: lgt (LPTSP1_10340, A0A2P2D0D4)
  L-cysteinyl-[prolipoprotein] + a 1,2-diacyl-sn-glycero-3-phospho-(1'-sn-glycerol) = an S-1,2-diacyl-sn-glyceryl-L-cysteinyl-[prolipoprotein] + sn-glycerol 1-phosphate + H(+) [RHEA:56712]
